Path2Models BMID000000141157: Glyoxylate and dicarboxylate metabolism
Organism: Rickettsia africae (strain ESF-5)
16 reactions and 16 genes.
The model assigns no subsystems; reactions are grouped by the KEGG pathway of their KEGG reaction, so a group may be only a fragment of its pathway. Arrows are two-way because the pipeline did not curate directions.

1. isocitrate hydro-lyase (cis-aconitate-forming) (MNXR30609_i), EC 4.2.1.3
   H2O + cis-aconitate(3-) <=> isocitrate(3-)  (intracellular)
   Genes: RAF_ORF1124

2. citrate hydro-lyase (cis-aconitate-forming) (MNXR443_i), EC 4.2.1.3, 4.2.1.4
   H2O + cis-aconitate(3-) <=> citrate  (intracellular)
   Genes: RAF_ORF1124 or MetaCyc_GJCT_1039_MONOMER

3. acetyl-CoA:oxaloacetate C-acetyltransferase (thioester-hydrolysing) (MNXR1298_i), EC 2.3.3.1, 2.3.3.3, 4.1.3.7
   H2O + acetyl-CoA(4-) + oxaloacetate <=> H(+) + CoA + citrate  (intracellular)
   Genes: RAF_ORF1196 or MetaCyc_GJCT_1098_MONOMER

4. Acetyl-CoA:acetyl-CoA C-acetyltransferase (MNXR341_i), EC 2.3.1.16, 2.3.1.9
   CoA + acetoacetyl-CoA(4-) <=> 2 acetyl-CoA(4-)  (intracellular)
   Genes: RAF_ORF1033

5. acetyl-CoA:glyoxylate C-acetyltransferase (thioester-hydrolysing, carboxymethyl-forming) (MNXR3388_i), EC 2.3.3.9, 4.1.3.2
   H2O + acetyl-CoA(4-) + glyoxylate <=> H(+) + CoA + (S)-malate  (intracellular)

6. (S)-malate:NAD+ oxidoreductase (MNXR3464_i), EC 1.1.1.299, 1.1.1.37, 1.1.1.38
   H(+) + NADH(2-) + oxaloacetate <=> NAD(+) + (S)-malate  (intracellular)
   Genes: RAF_ORF0481 or MetaCyc_GJCT_451_MONOMER

7. glycine synthase (MNXR2758_i), EC 1.4.4.2, 1.8.1.4, 2.1.2.10
   glycine + (6S)-5,6,7,8-tetrahydrofolate + NAD(+) <=> NADH(2-) + CO(2) + NH4(+) + (6R)-5,10-methylenetetrahydrofolate  (intracellular)
   Genes: MetaCyc_GJCT_668_MONOMER

8. 5,10-Methylenetetrahydrofolate:glycine hydroxymethyltransferase (MNXR2619_i), EC 2.1.2.1
   (6R)-5,10-methylenetetrahydrofolate + H2O + glycine <=> L-serine + (6S)-5,6,7,8-tetrahydrofolate  (intracellular)
   Genes: RAF_ORF1044 or MetaCyc_GJCT_969_MONOMER

9. L-Serine:glyoxylate aminotransferase (MNXR5465_i), EC 2.6.1.45
   L-serine + glyoxylate <=> glycine + 3-hydroxypyruvate  (intracellular)
   Genes: RAF_ORF1044

10. 10-Formyltetrahydrofolate amidohydrolase (MNXR2317_i), EC 3.5.1.10
   H2O + 10-formyltetrahydrofolate(2-) <=> H(+) + formate + (6S)-5,6,7,8-tetrahydrofolate  (intracellular)

11. L-Glutamate:ammonia ligase (ADP-forming) (MNXR32767_i), EC 6.3.1.2
   H(+) + L-glutamine zwitterion + ADP + phosphate <=> NH4(+) + ATP + L-glutamate  (intracellular)
   Genes: RAF_ORF0615 or MetaCyc_GJCT_577_MONOMER

12. L-glutamate:ferredoxin oxidoreductase (transaminating) (MNXR35431_i), EC 1.4.7.1
   2 H(+) + 2 reduced ferredoxin + 2-oxoglutarate + L-glutamine zwitterion <=> 2 oxidized ferredoxin + 2 L-glutamate  (intracellular)
   Genes: MetaCyc_GJCT_5_MONOMER

13. Propanoyl-CoA:carbon-dioxide ligase (ADP-forming) (MNXR4384_i), EC 6.4.1.3
   H(+) + (S)-methylmalonyl-CoA(5-) + ADP + phosphate <=> ATP + bicarbonate + propionyl-CoA(4-)  (intracellular)
   Genes: RAF_ORF0862 or RAF_ORF0863

14. (R)-3-Hydroxybutanoyl-CoA:NADP+ oxidoreductase (MNXR11014_i), EC 1.1.1.36
   H(+) + acetoacetyl-CoA(4-) + NADPH <=> (R)-3-hydroxybutanoyl-CoA(4-) + NADP(+)  (intracellular)
   Genes: RAF_ORF0048

15. (3R)-3-Hydroxybutanoyl-CoA hydro-lyase (MNXR154_i), EC 1.1.1.36, 4.2.1.55
   H2O + crotonoyl-CoA(4-) <=> (R)-3-hydroxybutanoyl-CoA(4-)  (intracellular)

16. hydrogen-peroxide:hydrogen-peroxide oxidoreductase (MNXR1045_i), EC 1.11.1.21, 1.11.1.6
   2 H2O + dioxygen <=> 2 hydrogen peroxide  (intracellular)

Genes: RAF_ORF1124, MetaCyc_GJCT_1039_MONOMER, RAF_ORF1196, MetaCyc_GJCT_1098_MONOMER, RAF_ORF0481, MetaCyc_GJCT_451_MONOMER, RAF_ORF1033, RAF_ORF0615, MetaCyc_GJCT_577_MONOMER, RAF_ORF1044, MetaCyc_GJCT_969_MONOMER, RAF_ORF0862, RAF_ORF0863, RAF_ORF0048, MetaCyc_GJCT_668_MONOMER, MetaCyc_GJCT_5_MONOMER